Gut microbiome atlas model msp_1240: Drug metabolism - other enzymes
Organism: unclassified Holdemanella (metagenomic species pangenome msp_1240)
7 reactions.
The model file names no subsystems; reactions are grouped by the subsystem or pathway that their identifiers have in BiGG, VMH, KEGG or MetaCyc, so a group may be only a fragment of its pathway.

1. 5-fluorouridine:phosphate alpha-D-ribosyltransferase (rxn11757), EC 2.4.2.3
   Ribose 1-phosphate + 5-FU ⇌ Phosphate + H+ + 5-Fluorouridine  (cytosol)

2. ATP:5-fluorouridine 5'-phosphotransferase (rxn11760), EC 2.7.1.48
   ATP + 5-Fluorouridine ⇌ ADP + 5-Fluorouridine monophosphate  (cytosol)

3. 6-thioinosine 5'-monophosphate:diphosphate (rxn11765), EC 2.4.2.8
   PRPP + Mercaptopurine ⇌ PPi + 6-Thioinosine 5'-monophosphate  (cytosol)

4. 6-thioinosine 5'-monophosphate:NAD+ oxidoreductase (rxn11768), EC 1.1.1.205
   H2O + NAD + 6-Thioinosine 5'-monophosphate ⇌ NADH + H+ + 6-Thioxanthine 5'-monophosphate  (cytosol)

5. 6-methylthiopurine 5'-monophosphate ribonucleotide:diphosphate (rxn11766), EC 2.4.2.8
   PRPP + 6-Methylmercaptopurine → PPi + 6-Methylthioinosine-5'-monophosphate  (cytosol)

6. 6-thioguanosine monophosphate:diphosphate (rxn11773), EC 2.4.2.8
   PRPP + Thioguanine ⇌ PPi + 6-Thioguanosine monophosphate  (cytosol)

7. 6-thioxanthine 5'-monophosphate:L-glutamine amido-ligase (rxn11772), EC 6.3.5.2
   PPi + AMP + L-Glutamate + H+ + 6-Thioguanosine monophosphate → H2O + ATP + L-Glutamine + 6-Thioxanthine 5'-monophosphate  (cytosol)